LPS lipid A biosynthesis in Pandoraea pneumonica

Class: Bacterial outer membrane biogenesis. Proteins placed by automatic annotation (unreviewed entries).

Member: UDP-N-acetylglucosamine diphosphorylase (EC 2.7.7.23); glucosamine-1-phosphate N-acetyltransferase (EC 2.3.1.157). Genes: glmU (PPN31114_02436, A0A5E4V450)
  N-acetyl-alpha-D-glucosamine 1-phosphate + UTP + H(+) = UDP-N-acetyl-alpha-D-glucosamine + diphosphate [RHEA:13509]
  alpha-D-glucosamine 1-phosphate + acetyl-CoA = N-acetyl-alpha-D-glucosamine 1-phosphate + CoA + H(+) [RHEA:13725]
Member: UDP-3-O-(3-hydroxymyristoyl)glucosamine N-acyltransferase (EC 2.3.1.191). Genes: lpxD (PPN31114_01096, A0A5E4T1K5)
  a UDP-3-O-[(3R)-3-hydroxyacyl]-alpha-D-glucosamine + a (3R)-hydroxyacyl-[ACP] = a UDP-2-N,3-O-bis[(3R)-3-hydroxyacyl]-alpha-D-glucosamine + holo-[ACP] + H(+) [RHEA:53836]
Member: lipid-A-disaccharide synthase (EC 2.4.1.182). Genes: lpxB (PPN31114_01093, A0A5E4SXK2)
  a lipid X + a UDP-2-N,3-O-bis[(3R)-3-hydroxyacyl]-alpha-D-glucosamine = a lipid A disaccharide + UDP + H(+) [RHEA:67828]
